Organism: Beta vulgaris
Source: MapMan bin assignment (PLAZA 5.0)

Genes assigned to this bin (1):
- EL10Ac5g11904

MapMan bin: Nucleotide metabolism > deoxynucleotides > catabolism > deoxyuridine triphosphatase (DUT)
Identifier: 6.3.3.2
Parent bin: Nucleotide metabolism > deoxynucleotides > catabolism
